Pathway: Butanoate metabolism - Halotia branconii
KEGG pathway hbq00650
Organism: Halotia branconii (Prokaryotes > Bacteria > Cyanobacteriota > Halotia)
The steps and any description are KEGG's general ones. This genome's genes are matched to them by orthology.
Class: Metabolism > Carbohydrate metabolism

GABA (gamma-Aminobutyrate) shunt (module M00027, partly present):
(1) L-Glutamate => 4-Aminobutanoate. Reaction R00261. No gene is listed for this step.
(2) 4-Aminobutanoate <=> Succinate semialdehyde. 4-Aminobutanoate + 2-Oxoglutarate <=> Succinate semialdehyde + L-Glutamate (R01648, EC 2.6.1.19). Catalysed by 4-aminobutyrate aminotransferase: QI031_16105.
(3) Succinate semialdehyde => Succinate. Succinate semialdehyde + NAD+ + H2O <=> Succinate + NADH + H+ (R00713, EC 1.2.1.16). Catalysed by succinate-semialdehyde dehydrogenase / glutarate-semialdehyde dehydrogenase: QI031_12410. Alternatively: Succinate semialdehyde + NADP+ + H2O <=> Succinate + NADPH + H+ (R00714, EC 1.2.1.16, 1.2.1.79). Catalysed by succinate-semialdehyde dehydrogenase / glutarate-semialdehyde dehydrogenase: QI031_12410.

Further reactions:
- Succinate <=> Fumarate. Quinone + Succinate <=> Hydroquinone + Fumarate (R02164, EC 1.3.5.1). Catalysed by succinate dehydrogenase flavoprotein subunit: QI031_13965; succinate dehydrogenase iron-sulfur subunit: QI031_06275.
- Pyruvate => (S)-2-Acetolactate. (S)-2-Acetolactate + CO2 <=> 2 Pyruvate (R00226, EC 2.2.1.6). Catalysed by acetolactate synthase I/II/III large subunit: QI031_01515, ilvB (QI031_09235), QI031_12405; acetolactate synthase I/III small subunit: ilvN (QI031_00345).
- Pyruvate => Acetyl-CoA. 2 Reduced ferredoxin + Acetyl-CoA + CO2 + 2 H+ <=> 2 Oxidized ferredoxin + Pyruvate + CoA (R01196, EC 1.2.7.1). Catalysed by pyruvate-ferredoxin/flavodoxin oxidoreductase: nifJ (QI031_07490).

Other genes on the map:
- QI031_23080: CoB--CoM heterodisulfide reductase iron-sulfur subunit
